# Biotin metabolism - Paenibacillus hebaui QZ-Y1
KEGG pathway pheb00780
Organism: Paenibacillus hebaui QZ-Y1
The steps and any description are KEGG's general ones. This genome's genes are matched to them by orthology.
Only part of this genome's gene assignments is listed here.
Class: Metabolism > Metabolism of cofactors and vitamins

Biotin (vitamin H or vitamin B7) is the essential cofactor of biotin-dependent carboxylases, such as pyruvate carboxylase and acetyl-CoA carboxylase. Mammals cannot synthesize biotin, while in bacteria, fungi, and plants it is synthesized from pimelate thioester through different pathways. In E. coli and many organisms, pimelate thioester is derived from malonyl-ACP. The pathway starts with the methylation to malonyl-ACP methyl ester, followed by the fatty acid chain elongation cycle to form pimeloyl-ACP methyl ester, which is then demethylated to form pimeloyl-ACP. Pimeloyl-ACP is converted to biotin through the final four steps in the biotin bicyclic ring assembly, which are conserved among biotin-producing organisms. In B. subtilis, biotin is derived from pimeloyl-ACP formed by oxidative cleavage of long-chain acyl-ACPs. Some bacteria synthesize biotin from pimeloyl-CoA derived from pimelate. Biotin is covalently attached to biotin-dependent carboxylase by biotin protein ligase, also known as holocarboxylase synthase in mammals, to form an active holocarboxylase. After degradation of the biotinylated carboxylase into biocytin, it is further degraded by biotinidase to release free biotin, which is recycled in holocarboxylase synthesis. Biotin is catabolized by beta-oxidation of the valeric acid side chain or oxidation of sulfur in the heterocyclic ring.

Reactions
Malonyl-[acp] methyl ester => 3-Ketoglutaryl-[acp] methyl ester. Malonyl-[acp] methyl ester + Malonyl-[acyl-carrier protein] <=> 3-Ketoglutaryl-[acp] methyl ester + CO2 + Acyl-carrier protein (R10115, EC 2.3.1.179). Catalysed by 3-oxoacyl-[acyl-carrier-protein] synthase II: fabF (ACR32F_11340).
Glutaryl-[acp] methyl ester => 3-Ketopimeloyl-[acp] methyl ester. Glutaryl-[acp] methyl ester + Malonyl-[acyl-carrier protein] <=> 3-Ketopimeloyl-[acp] methyl ester + CO2 + Acyl-carrier protein (R10119, EC 2.3.1.179). Catalysed by 3-oxoacyl-[acyl-carrier-protein] synthase II: fabF.
